Organism: Cardamine hirsuta
Source: MapMan bin assignment (PLAZA 5.0)

CDK families (32):
CARHR003070 CARHR009580 CARHR018630 CARHR019300 CARHR021400 CARHR033170 CARHR043280 CARHR054480 CARHR055670 CARHR058850 CARHR060160 CARHR066760 CARHR067590 CARHR070090 CARHR075970 CARHR079370 CARHR079380 CARHR133290 CARHR157260 CARHR157500 CARHR164080 CARHR178900 CARHR203030 CARHR229980 CARHR236710
CARHR257390 CARHR260970 CARHR262930 CARHR277200 CARHR277490 CARHR291160 CARHR293810

Subgroup 2 (3):
CARHR232110, CARHR163480, CARHR240630

Subgroup 3 (6):
CARHR216670, CARHR093090, CARHR013730, CARHR135130, CARHR146790, CARHR066490

Subgroup 4 (11):
CARHR171450, CARHR080300, CARHR054290, CARHR186820, CARHR198680, CARHR141020, CARHR248890, CARHR009860, CARHR006000, CARHR225570, CARHR124500

Subgroup 5 (5):
CARHR162920 CARHR243830 CARHR107700 CARHR151190 CARHR190730

Subgroup 6 (17):
CARHR255250, CARHR108690, CARHR093360, CARHR193990, CARHR007690, CARHR010310, CARHR138970, CARHR018710, CARHR000800, CARHR141330, CARHR149990, CARHR066740, CARHR089660, CARHR248970, CARHR244780, CARHR137950, CARHR283810

Subgroup 7 (3):
CARHR218320, CARHR225990, CARHR176640

Subgroup 8 (2):
CARHR061670, CARHR212270

CK-II heterodimer (9):
CARHR159070, CARHR114490, CARHR174310, CARHR110930, CARHR224360, CARHR280230, CARHR114480, CARHR170570, CARHR139890

MapMan bin: Protein modification > phosphorylation > CMGC protein kinase superfamily
Identifier: 18.4.3
Parent bin: Protein modification > phosphorylation
Child terms with annotated genes: Protein modification > phosphorylation > CMGC protein kinase superfamily > CDK protein kinase families (32); Protein modification > phosphorylation > CMGC protein kinase superfamily > protein kinase (CLK/LAMMER) (3); Protein modification > phosphorylation > CMGC protein kinase superfamily > protein kinase (DYRK) (6); Protein modification > phosphorylation > CMGC protein kinase superfamily > protein kinase (GSK) (11); Protein modification > phosphorylation > CMGC protein kinase superfamily > protein kinase (SRPK) (5); Protein modification > phosphorylation > CMGC protein kinase superfamily > protein kinase (MAPK) (17); Protein modification > phosphorylation > CMGC protein kinase superfamily > protein kinase (RCK) (3); Protein modification > phosphorylation > CMGC protein kinase superfamily > protein kinase (STN) (2); Protein modification > phosphorylation > CMGC protein kinase superfamily > CK-II protein kinase heterodimer (9)
